Organism: Chenopodium quinoa
Source: MapMan bin assignment (PLAZA 5.0)

Large component ECR1 (2):
AUR62038065, AUR62038191

Small component AXR1/AXL (2):
LOC110688240 LOC110738077

MapMan bin: Protein homeostasis > ubiquitin-proteasome system > ubiquitin-fold protein conjugation > RUB/NEDD8 conjugation (neddylation) > RUB activating E1 heterodimer
Identifier: 19.2.2.3.2
Parent bin: Protein homeostasis > ubiquitin-proteasome system > ubiquitin-fold protein conjugation > RUB/NEDD8 conjugation (neddylation)
Child terms with annotated genes: Protein homeostasis > ubiquitin-proteasome system > ubiquitin-fold protein conjugation > RUB/NEDD8 conjugation (neddylation) > RUB activating E1 heterodimer > large component ECR1 (2); Protein homeostasis > ubiquitin-proteasome system > ubiquitin-fold protein conjugation > RUB/NEDD8 conjugation (neddylation) > RUB activating E1 heterodimer > small component AXR1/AXL (2)
